# SERF2
Organism: Homo sapiens
Evidence: text mining, prediction, high-throughput screens or automatic expansion of pathway diagrams; not curated as such by hand
Identifier: P84101
Protein name: Small EDRK-rich factor 2

Text-mined or predicted regulation:
1. Transcription factors without a cited paper, each regulates transcription of SERF2: CTCF, E2F4, ETS1, FOS [PAZAR, DoRothEA confidence D]; KLF5 [ReMap, DoRothEA confidence D]; MITF [HOCOMOCO, PAZAR, DoRothEA confidence C]; USF1, USF2 [ENCODE-proximal]